1,4-dihydroxy-2-naphthoate biosynthesis in Bifidobacterium bohemicum DSM 22767

Class: Quinol/quinone metabolism. Proteins placed by automatic annotation (unreviewed entries).

Sub-pathway: 1,4-dihydroxy-2-naphthoate from chorismate
Step 5 of 7: o-succinylbenzoate--CoA ligase (EC 6.2.1.26). Genes: menE (BBOH_0755, A0A086ZHE8)
  2-succinylbenzoate + ATP + CoA = 2-succinylbenzoyl-CoA + AMP + diphosphate [RHEA:17009]
Step 6 of 7: 1,4-dihydroxy-2-naphthoyl-CoA synthase (EC 4.1.3.36). Genes: menB (BBOH_0756, A0A086ZHE9)
  2-succinylbenzoyl-CoA + H(+) = 1,4-dihydroxy-2-naphthoyl-CoA + H2O [RHEA:26562]
